# Biotin metabolism - Marinobacter shengliensis
KEGG pathway mshe00780
Organism: Marinobacter shengliensis (Prokaryotes > Bacteria > other Gammaproteobacteria > Marinobacter)
Projected from a reference pathway through KEGG orthologs, so not all of it need apply to this organism.
Class: Metabolism > Metabolism of cofactors and vitamins

Biotin biosynthesis, pimeloyl-ACP/CoA => biotin (module M00123, complete in this genome):
(1) Pimeloyl-[acyl-carrier protein] => 8-Amino-7-oxononanoate. Pimeloyl-[acyl-carrier protein] + L-Alanine <=> 8-Amino-7-oxononanoate + Acyl-carrier protein + CO2 (R10124, EC 2.3.1.47). Catalysed by 8-amino-7-oxononanoate synthase: bioF (MAALD49_27320).
(2) New starting compound: Pimeloyl-CoA => 8-Amino-7-oxononanoate. Pimeloyl-CoA + L-Alanine <=> 8-Amino-7-oxononanoate + CoA + CO2 (R03210, EC 2.3.1.47). Catalysed by 8-amino-7-oxononanoate synthase: bioF.
(3) 8-Amino-7-oxononanoate => 7,8-Diaminononanoate. S-Adenosyl-L-methionine + 8-Amino-7-oxononanoate <=> S-Adenosyl-4-methylthio-2-oxobutanoate + 7,8-Diaminononanoate (R03231, EC 2.6.1.62). Catalysed by adenosylmethionine---8-amino-7-oxononanoate aminotransferase: bioA (MAALD49_30430).
(4) 7,8-Diaminononanoate => Dethiobiotin. ATP + 7,8-Diaminononanoate + CO2 <=> ADP + Orthophosphate + Dethiobiotin (R03182, EC 6.3.3.3). Catalysed by dethiobiotin synthetase: bioD (MAALD49_27300).
(5) Dethiobiotin => Biotin. Dethiobiotin + Sulfur donor + 2 S-Adenosyl-L-methionine + 2 e- + 2 H+ <=> Biotin + 2 L-Methionine + 2 5'-Deoxyadenosine (R01078, EC 2.8.1.6). Catalysed by biotin synthase: bioB (MAALD49_27330).

Pimeloyl-ACP biosynthesis, BioC-BioH pathway, malonyl-ACP => pimeloyl-ACP (module M00572, partly present):
(1) Malonyl-[acyl-carrier protein] => Malonyl-[acp] methyl ester. S-Adenosyl-L-methionine + Malonyl-[acyl-carrier protein] <=> S-Adenosyl-L-homocysteine + Malonyl-[acp] methyl ester (R09543, EC 2.1.1.197). Catalysed by malonyl-CoA O-methyltransferase: bioC (MAALD49_27310).
(2) Malonyl-[acp] methyl ester => 3-Ketoglutaryl-[acp] methyl ester. Malonyl-[acp] methyl ester + Malonyl-[acyl-carrier protein] <=> 3-Ketoglutaryl-[acp] methyl ester + CO2 + Acyl-carrier protein (R10115, EC 2.3.1.179, 2.3.1.41). Catalysed by 3-oxoacyl-[acyl-carrier-protein] synthase I: fabB (MAALD49_32000); 3-oxoacyl-[acyl-carrier-protein] synthase II: fabF1 (MAALD49_15600).
(3) 3-Ketoglutaryl-[acp] methyl ester => 3-Hydroxyglutaryl-[acp] methyl ester. 3-Ketoglutaryl-[acp] methyl ester + NADPH + H+ <=> 3-Hydroxyglutaryl-[acp] methyl ester + NADP+ (R10116, EC 1.1.1.100). Catalysed by 3-oxoacyl-[acyl-carrier protein] reductase: speA (MAALD49_13900), MAALD49_14070, fabG (MAALD49_15580), MAALD49_28960.
(4) 3-Hydroxyglutaryl-[acp] methyl ester => Enoylglutaryl-[acp] methyl ester. 3-Hydroxyglutaryl-[acp] methyl ester <=> Enoylglutaryl-[acp] methyl ester + H2O (R10117, EC 4.2.1.59). Catalysed by 3-hydroxyacyl-[acyl-carrier-protein] dehydratase: fabZ (MAALD49_24870).
(5) Enoylglutaryl-[acp] methyl ester => Glutaryl-[acp] methyl ester. Enoylglutaryl-[acp] methyl ester + NADPH + H+ <=> Glutaryl-[acp] methyl ester + NADP+ (R10118, EC 1.3.1.10). Catalysed by enoyl-[acyl-carrier protein] reductase I: fabI (MAALD49_19210).
(6) Glutaryl-[acp] methyl ester => 3-Ketopimeloyl-[acp] methyl ester. Glutaryl-[acp] methyl ester + Malonyl-[acyl-carrier protein] <=> 3-Ketopimeloyl-[acp] methyl ester + CO2 + Acyl-carrier protein (R10119, EC 2.3.1.179, 2.3.1.41). Catalysed by 3-oxoacyl-[acyl-carrier-protein] synthase I: fabB; 3-oxoacyl-[acyl-carrier-protein] synthase II: fabF1.
(7) 3-Ketopimeloyl-[acp] methyl ester => 3-Hydroxypimeloyl-[acp] methyl ester. 3-Ketopimeloyl-[acp] methyl ester + NADPH + H+ <=> 3-Hydroxypimeloyl-[acp] methyl ester + NADP+ (R10120, EC 1.1.1.100). Catalysed by 3-oxoacyl-[acyl-carrier protein] reductase: speA, MAALD49_14070, fabG, MAALD49_28960.
(8) 3-Hydroxypimeloyl-[acp] methyl ester => Enoylpimeloyl-[acp] methyl ester. 3-Hydroxypimeloyl-[acp] methyl ester <=> Enoylpimeloyl-[acp] methyl ester + H2O (R10121, EC 4.2.1.59). Catalysed by 3-hydroxyacyl-[acyl-carrier-protein] dehydratase: fabZ.
(9) Enoylpimeloyl-[acp] methyl ester => Pimeloyl-[acyl-carrier protein] methyl ester. Enoylpimeloyl-[acp] methyl ester + NADPH + H+ <=> Pimeloyl-[acyl-carrier protein] methyl ester + NADP+ (R10122, EC 1.3.1.10). Catalysed by enoyl-[acyl-carrier protein] reductase I: fabI.
(10) Pimeloyl-[acyl-carrier protein] methyl ester => Pimeloyl-[acyl-carrier protein]. Reaction R09725. No gene is listed for this step.

Further reactions:
- 8-Amino-7-(carboxyamino)nonanoate => Dethiobiotin. 8-Amino-7-(carboxyamino)nonanoate + ATP <=> Dethiobiotin + ADP + Orthophosphate (R12934, EC 6.3.3.3). Catalysed by dethiobiotin synthetase: bioD.
- Biotin => Biotinyl-5'-AMP. ATP + Biotin <=> Diphosphate + Biotinyl-5'-AMP (R01074, EC 6.3.4.15). Catalysed by BirA family transcriptional regulator, biotin operon repressor / biotin---[acetyl-CoA-carboxylase] ligase: MAALD49_04210, birA (MAALD49_06800).
- Biotinyl-5'-AMP => Holo-[carboxylase]. Biotinyl-5'-AMP + Apo-[carboxylase] <=> AMP + Holo-[carboxylase] (R05145, EC 6.3.4.15). Catalysed by BirA family transcriptional regulator, biotin operon repressor / biotin---[acetyl-CoA-carboxylase] ligase: MAALD49_04210, birA.
- Biotin sulfoxide => Biotin. Biotin sulfoxide + NADPH + H+ <=> Biotin + NADP+ + H2O (R10127, EC 1.-.-.-). Catalysed by biotin/methionine sulfoxide reductase: MAALD49_04060.

Modules complete in this genome:
- Biotin biosynthesis, pimeloyl-ACP/CoA => biotin (M00123)
